Organism: Phaeobacter porticola. Proteins placed by automatic annotation (unreviewed entries).

Sub-pathway: 2-hydroxy-3-oxobutyl phosphate from D-ribulose 5-phosphate
Step 1 of 1: 3,4-dihydroxy-2-butanone-4-phosphate synthase (EC 4.1.99.12). Genes: ribB (PhaeoP97_00858, A0A1L3I2F7)
  D-ribulose 5-phosphate = (2S)-2-hydroxy-3-oxobutyl phosphate + formate + H(+) [RHEA:18457]

Sub-pathway: 5-amino-6-(D-ribitylamino)uracil from GTP
Step 1 of 4: GTP cyclohydrolase II (EC 3.5.4.25). Genes: ribA (PhaeoP97_03244, A0A1L3I970)
  GTP + 4 H2O = 2,5-diamino-6-hydroxy-4-(5-phosphoribosylamino)-pyrimidine + formate + 2 phosphate + 3 H(+) [RHEA:23704]
Step 2 of 4: diaminohydroxyphosphoribosylaminopyrimidine deaminase (EC 3.5.4.26); 5-amino-6-(5-phosphoribosylamino)uracil reductase (EC 1.1.1.193). Genes: ribD (PhaeoP97_00852, A0A1L3I2E8)
  2,5-diamino-6-hydroxy-4-(5-phosphoribosylamino)-pyrimidine + H2O + H(+) = 5-amino-6-(5-phospho-D-ribosylamino)uracil + NH4(+) [RHEA:21868]
  5-amino-6-(5-phospho-D-ribitylamino)uracil + NADP(+) = 5-amino-6-(5-phospho-D-ribosylamino)uracil + NADPH + H(+) [RHEA:17845]

Sub-pathway: riboflavin from 2-hydroxy-3-oxobutyl phosphate and 5-amino-6-(D-ribitylamino)uracil
Step 1 of 2: 6,7-dimethyl-8-ribityllumazine synthase (EC 2.5.1.78). Genes: ribH1 (PhaeoP97_00859, A0A1L3I2G0), ribH2 (PhaeoP97_03302, A0A1L3I968)
  (2S)-2-hydroxy-3-oxobutyl phosphate + 5-amino-6-(D-ribitylamino)uracil = 6,7-dimethyl-8-(1-D-ribityl)lumazine + phosphate + 2 H2O + H(+) [RHEA:26152]

Pathway: riboflavin biosynthesis (cofactor biosynthesis) in Phaeobacter porticola.
